Organism: Daejeonella rubra. Proteins placed by automatic annotation (unreviewed entries).

Member: cysteine desulfurase (EC 2.8.1.7). Genes: iscS (SAMN05421813_101129, A0A1G9LWH3)
  (sulfur carrier)-H + L-cysteine = (sulfur carrier)-SH + L-alanine [RHEA:43892]

Pathway: iron-sulfur cluster biosynthesis (cofactor biosynthesis) in Daejeonella rubra.
